Organism: Homo sapiens
Evidence: text mining, prediction, high-throughput screens or automatic expansion of pathway diagrams; not curated as such by hand

Text-mined or predicted regulation:
- ATM (Serine-protein kinase ATM) acts on [this gene product] [Sparser; PMID 18606783]
- CPSF4 (Cleavage and polyadenylation specificity factor subunit 4) acts on [this gene product] [Sparser; PMID 26157550]
- MAPK11 (Mitogen-activated protein kinase 11) acts on [this gene product] [RLIMS-P; PMID 10952989]
- MAPK9 (Mitogen-activated protein kinase 9) acts on [this gene product] [NetworKIN; PMID 17570479]
- RPS6KA3 (Ribosomal protein S6 kinase alpha-3) acts on [this gene product] [NetworKIN; PMID 17570479]
- ID2 (DNA-binding protein inhibitor ID-2) induces transcription of [this gene product] [ExTRI, GEREDB; PMID 12527902, 17559421, 19587095, 21194482, 22835384]
- HBP1 (HMG box-containing protein 1) represses transcription of [this gene product] [ExTRI, GEREDB, TFactS, DoRothEA confidence D; PMID 11500377, 15024088, 16179914, 22331597]
- CDX1 (Homeobox protein CDX-1) represses transcription of [this gene product] [ExTRI, GEREDB; PMID 10660624, 14508520, 15215241]
- ATF4 (Cyclic AMP-dependent transcription factor ATF-4) induces transcription of [this gene product] [ExTRI, GEREDB; PMID 18729081, 20101207]
- BCL6 (B-cell lymphoma 6 protein) induces transcription of [this gene product] [GEREDB; PMID 11914273, 14654791]
- MSX2 (Homeobox protein MSX-2) induces transcription of [this gene product] [GEREDB; PMID 18786927, 20394734]
- NCOA1 (Nuclear receptor coactivator 1) induces transcription of [this gene product] [ExTRI; PMID 21163886, 22542550]
- NCOA2 (Nuclear receptor coactivator 2) induces transcription of [this gene product] [ExTRI; PMID 21505052, 22581837]
- TP73 (Tumor protein p73) represses transcription of [this gene product] [ExTRI, GEREDB; PMID 16526280, 22842668]
- BARX2 (Homeobox protein BarH-like 2) induces transcription of [this gene product] [GEREDB; PMID 20657655]
- E4F1 (Transcription factor E4F1) induces transcription of [this gene product] [GEREDB; PMID 9418893]
- ETS2 (Protein C-ets-2) induces transcription of [this gene product] [ExTRI, GEREDB, RegNetwork, TRED, DoRothEA confidence D; PMID 7559524]
- FOSL1 (Fos-related antigen 1) induces transcription of [this gene product] [GEREDB; PMID 15143165]
- GATA1 (Erythroid transcription factor) induces transcription of [this gene product] [GEREDB; PMID 17317855]
- GTF2I (General transcription factor II-I) induces transcription of [this gene product] [ExTRI; PMID 16314517]
- HMGA1 (High mobility group protein HMG-I/HMG-Y) induces transcription of [this gene product] [ExTRI; PMID 17510394]
- HR (Lysine-specific demethylase hairless) induces transcription of [this gene product] [ExTRI; PMID 23469153]
- JDP2 (Jun dimerization protein 2) represses transcription of [this gene product] [GEREDB; PMID 14627710]
- KAT7 (Histone acetyltransferase KAT7) induces transcription of [this gene product] [ExTRI; PMID 15870300]
- KDM5B (Lysine-specific demethylase 5B) induces transcription of [this gene product] [ExTRI, ReMap, DoRothEA confidence D; PMID 21969366]
- NCOR2 (Nuclear receptor corepressor 2) induces transcription of [this gene product] [ExTRI; PMID 18632669]
- NR4A3 (Nuclear receptor subfamily 4 group A member 3) induces transcription of [this gene product] [ExTRI, GEREDB; PMID 19153266]
- NR5A2 (Nuclear receptor subfamily 5 group A member 2) induces transcription of [this gene product] [ExTRI, GEREDB; PMID 15327767]
- SMARCA5 (SWI/SNF-related matrix-associated actin-dependent regulator of chromatin subfamily A member 5) induces transcription of [this gene product] [ExTRI; PMID 22242598]
- SRF (Serum response factor) induces transcription of [this gene product] [GEREDB; PMID 20811705]
- SSRP1 (FACT complex subunit SSRP1) induces transcription of [this gene product] [ExTRI; PMID 20798689]
- TRPS1 (Zinc finger transcription factor Trps1) induces transcription of [this gene product] [GEREDB; PMID 17997399]
- ZFHX3 (Zinc finger homeobox protein 3) represses transcription of [this gene product] [GEREDB; PMID 11312261]
- ZNF521 (Zinc finger protein 521) represses transcription of [this gene product] [GEREDB; PMID 20951345]
- Transcription factors without a cited paper, each regulates transcription of [this gene product]: CTCFL, CUX1, E2F6, E2F7, FOXP2, IRF2, KLF9, MAZ, MBD1, MBD2, MBD3, MNT, MXI1, MYCN, NRF1, PBX3, PRDM14, RFX5, SIX5, TCF12, TFAP2A, THAP1, USF2, YY1, ZBTB7A, ZEB1, ZHX1, ZHX2 [ReMap, DoRothEA confidence D]; FOXP1, HNF4A, MITF, RUNX1, TFAP2C [PAZAR, DoRothEA confidence D]; LHX2 [HOCOMOCO, ReMap, DoRothEA confidence C]; PPARD, RARB, RARG [RegNetwork, TRED, DoRothEA confidence D]; RAD21, TAF7 [ENCODE-distal]
- Phosphorylation at Ser90 by RPS6KA3 [KEA; PMID 17570479]
- Phosphorylation at Ser234 by RPS6KA3 [KEA; PMID 17570479]
- Phosphorylation at Thr286 by DYRK1B [RLIMS-P; PMID 24134204]; MAPK11 [RLIMS-P; PMID 10952989]; ATM [Sparser; PMID 18606783]; CPSF4 [Sparser; PMID 26157550]; CDK2 [KEA; PMID 17570479]; MAPK9 [KEA; PMID 17570479]
- Phosphorylation at Thr288 by GSK3B [RLIMS-P; PMID 17046823]

Target: CCND1
Identifier: P24385
Protein name: G1/S-specific cyclin-D1